UDP-alpha-D-glucuronate biosynthesis in Micromonospora olivasterospora

Class: Nucleotide-sugar biosynthesis. Proteins placed by automatic annotation (unreviewed entries).

Sub-pathway: UDP-alpha-D-glucuronate from UDP-alpha-D-glucose
Step 1 of 1: UDP-glucose 6-dehydrogenase (EC 1.1.1.22). Genes: JD77_03466 (A0A562ICN4)
  UDP-alpha-D-glucose + 2 NAD(+) + H2O = UDP-alpha-D-glucuronate + 2 NADH + 3 H(+) [RHEA:23596]
